A pathway in Gallus gallus.

How the pathway is wired (the order is not curated; it follows the arrows of the diagram):
1. EET -> Lipid signaling (PMID 29298899)
2. EET -> DHET (catalysed by EPHX2; PMID 29298899, 30420806)
3. EPHX2 -> FHCL1 (PMID 14673705)
4. APOB -> FCHL2 (PMID 24404629, 27809445)
5. APOB stimulates LDL (PMID 26725424)
6. APOB -> HYPLIP2 (PMID 30307446)
7. LDL -> LDLR (dashed line; Transport; PMID 31676439, 22461740)
8. LDLR -> FHCL1 (PMID 24404629, 27809445)
9. LDLR -> (Cholesterol, Triglyceride, Phospholipid) (dashed line; Transport; PMID 22461740)
10. PCSK9 -| LDLR (PMID 25110901)
11. PCSK9 -> FHCL3 (PMID 24404629, 27809445)
12. LDLRAP1 stimulates LDLR (PMID 27809445)
13. LDLRAP1 -> FHCL4 (PMID 24404629, 27809445)
14. GHR => FHCL1 (PMID 12910492)
15. GHR -| HDL (PMID 12910492)
16. HDL => IDL (catalysed by CETP; PMID 26247089, 23055695, 24426196)
17. HDL => VLDL (catalysed by CETP; PMID 26247089, 23055695)
18. IDL => LDL (catalysed by LIPC; PMID 26247089, 24426196)
19. IDL => HDL (catalysed by CETP; PMID 26247089, 23055695, 24426196)
20. VLDL => IDL (catalysed by GPIHBP1:LPL complex; PMID 26247089, 29100061)
21. VLDL => HDL (catalysed by CETP; PMID 26247089, 23055695)
22. Familial hyperlipidemia -> Type II A
23. Familial hyperlipidemia -> Type II B
24. Type II A -> Familial hypercholesterolemia
25. Familial hypercholesterolemia -> FHCL1
26. Familial hypercholesterolemia -> FCHL2
27. Familial hypercholesterolemia -> FHCL3
28. Familial hypercholesterolemia -> FHCL4
29. Type II B -> Familial combined hyperlipidemia
30. Familial combined hyperlipidemia -> FCHL1
31. Familial combined hyperlipidemia -> HYPLIP2
32. Familial combined hyperlipidemia -> FCHL3
33. Lipoprotein => HDL (catalysed by APOA2:APOA4:APOA1:PLTP complex; PMID 30249788, 30333156, 28766509, 32120838, 31462513)
34. APOA2 -> FHCL1 (PMID 12522687)
35. USF1 -> Cellular transcription factor (PMID 18768914)
36. USF1 -> FCHL1 (PMID 9537421)
37. Cholesterol => HDL (catalysed by LCAT; PMID 28766509)
38. LPL binds GPIHBP1 (PMID 29100061)
39. LPL -> FCHL3 (PMID 30307446)
40. GPIHBP1 => GPIHBP1:LPL complex (PMID 29100061)

Members (16): USF1, EPHX2, GHR, PCSK9, LDLRAP1, APOB, APOA2, APOA4, LIPC, APOA1, LCAT, LDLR, PLTP, LPL, GPIHBP1, CETP

Compounds: DHET, EET, VLDL, Cholesterol, HDL, LDL, Lipoprotein, IDL, Triglyceride, Phospholipid

Pathway name: Familial hyperlipidemia type 2
Organism: Gallus gallus. WikiPathways WP5109.
This pathway was inferred from Homo sapiens pathway WP5109.gpml (WP5109_r141688) with a 90.0% conversion rate.
Classified as: disease pathway; hepatocyte; familial combined hyperlipidemia; familial hypercholesterolemia; familial hyperlipidemia

Familial hyperlipidemias are grouped according to the Fredrickson classification. Type II familial hyperlipidemia is divided into 2 subtypes, IIa and IIb. 
IIa is linked with mutations in the LDL receptor (LDLR) or genes that regulate the LDL uptake. Therefore, we see an increase of LDL with type IIa familial hyperlipidemia. IIa can be subdivided into 4 different types. FHCL1 is caused by direct mutations of LDLR. FCHL1 has different associated phenotypes, caused by mutations in APOA2, EPHX2, and GHR.  FCHL2 is caused by mutations in APOB, which acts as a ligand for LDLR.  FHCL3 is caused by mutations in PCSK9 which binds to LDLR to inhibit LDL uptake. Lastly, FHCL4 is linked with mutations in LDLRAP1, which stimulates receptor binding.
Type IIB familial hyperlipidemia is known as familial combined hyperlipidemia. This type has shown an increase of both LDL and VLDL. Type IIB can be divided into 3 subtypes. FCHL1 is caused by mutations in USF1 which plays a role in transcription. However, it is unclear exactly how this is linked to lipid metabolism. HYPLIP2 is caused by mutations in APOB, which is linked to reduced LDL. APOB is also a primary apolipoprotein for VLDL. Lastly, FCHL3 is linked to LPL mutations, which is mostly linked to hydrolyzing VLDL into IDL.

Diagram labels: Legend; Gene/protein; Metabolite; Hepatocyte
Notes on components:
- FCHL3: Unclear what this subtypes is seperated on compared to the main class of combined hyperlipidemia. Wikidata is shared for both.
Literature for components:
- CETP: PMID 24426196
References:
- Go GW et al. (2012) Low-density lipoprotein receptor (LDLR) family orchestrates cholesterol homeostasis. Yale J Biol Med. PMID 22461740
- Geller AS et al. (2018) Genetic and secondary causes of severe HDL deficiency and cardiovascular disease. J Lipid Res. PMID 30333156
- Burnett JR et al. (1993) Familial Lipoprotein Lipase Deficiency . PMID 20301485
- Goldberg AS et al. (2012) Cholesteryl ester transfer protein inhibitors for dyslipidemia: focus on dalcetrapib. Drug Des Devel Ther. PMID 23055695
- Pajukanta P et al. (1998) Linkage of familial combined hyperlipidaemia to chromosome 1q21-q23. Nat Genet. PMID 9537421
- Bello-Chavolla OY et al. (2018) FAMILIAL COMBINED HYPERLIPIDEMIA: CURRENT KNOWLEDGE, PERSPECTIVES, AND CONTROVERSIES. Rev Invest Clin. PMID 30307446
- Takada D et al. (2003) Growth hormone receptor variant (L526I) modifies plasma HDL cholesterol phenotype in familial hypercholesterolemia: intra-familial association study in an eight-generation hyperlipidemic kindred. Am J Med Genet A. PMID 12910492
- Feingold KR (2000) Introduction to Lipids and Lipoproteins . PMID 26247089
- Rhainds D et al. (2004) The role of scavenger receptor class B type I (SR-BI) in lipid trafficking. defining the rules for lipid traders. Int J Biochem Cell Biol. PMID 14592533
- Morita SY (2016) Metabolism and Modification of Apolipoprotein B-Containing Lipoproteins Involved in Dyslipidemia and Atherosclerosis. Biol Pharm Bull. PMID 26725424
- Takada D et al. (2002) Interaction between the LDL-receptor gene bearing a novel mutation and a variant in the apolipoprotein A-II promoter: molecular study in a 1135-member familial hypercholesterolemia kindred. J Hum Genet. PMID 12522687
- Lagace TA (2014) PCSK9 and LDLR degradation: regulatory mechanisms in circulation and in cells. Curr Opin Lipidol. PMID 25110901
- Boughanem H et al. (2020) Association between theAPOA2rs3813627 Single Nucleotide Polymorphism and HDL and APOA1 Levels Through BMI. Biomedicines. PMID 32120838
- Obinata H et al. (2019) Identification of ApoA4 as a sphingosine 1-phosphate chaperone in ApoM- and albumin-deficient mice. J Lipid Res. PMID 31462513
- Lucero D et al. (2020) Interleukin 10 promotes macrophage uptake of HDL and LDL by stimulating fluid-phase endocytosis. Biochim Biophys Acta Mol Cell Biol Lipids. PMID 31676439
- Todur SP et al. (2013) Association of CETP and LIPC Gene Polymorphisms with HDL and LDL Sub-fraction Levels in a Group of Indian Subjects: A Cross-Sectional Study. Indian J Clin Biochem. PMID 24426196
- Youngblom E et al. (1993) Familial Hypercholesterolemia . PMID 24404629
- . PMID 27809445
- Huang A et al. (2018) Sexually Dimorphic Regulation of EET Synthesis and Metabolism: Roles of Estrogen. Front Pharmacol. PMID 30420806
- Ayhan H et al. (2017) SCARB1Gene Polymorphisms and HDL Subfractions in Coronary Artery Disease. In Vivo. PMID 28882953
- Gaudet D et al. (2014) Targeting APOC3 in the familial chylomicronemia syndrome. N Engl J Med. PMID 25470695
- Sato K et al. (2004) Soluble epoxide hydrolase variant (Glu287Arg) modifies plasma total cholesterol and triglyceride phenotype in familial hypercholesterolemia: intrafamilial association study in an eight-generation hyperlipidemic kindred. J Hum Genet. PMID 14673705
- Edin ML et al. (2018) Epoxide hydrolase 1 (EPHX1) hydrolyzes epoxyeicosanoids and impairs cardiac recovery after ischemia. J Biol Chem. PMID 29298899
- Wood MA et al. (2009) USF1/2 transcription factor DNA-binding activity is induced during rat Sertoli cell differentiation. Biol Reprod. PMID 18768914
- Tosheska Trajkovska K et al. (2017) High-density lipoprotein metabolism and reverse cholesterol transport: strategies for raising HDL cholesterol. Anatol J Cardiol. PMID 28766509
- Liu M et al. (2019) N-terminal mutation of apoA-I and interaction with ABCA1 reveal mechanisms of nascent HDL biogenesis. J Lipid Res. PMID 30249788
- Wolska A et al. (2017) Apolipoprotein C-II: New findings related to genetics, biochemistry, and role in triglyceride metabolism. Atherosclerosis. PMID 29100061